Organism: Triticum aestivum
Source: MapMan bin assignment (PLAZA 5.0)

Genes assigned to this bin (3):
- LOC123046084 (psbQ-like protein 3, chloroplastic)
- LOC123053965 (psbQ-like protein 3, chloroplastic)
- LOC123189862 (psbQ-like protein 3, chloroplastic)

MapMan bin: Photosynthesis > photophosphorylation > chlororespiration > NADH dehydrogenase-like (NDH) complex > assembly and maintenance > assembly factor (PQL3)
Identifier: 1.1.8.1.6.11
Parent bin: Photosynthesis > photophosphorylation > chlororespiration > NADH dehydrogenase-like (NDH) complex > assembly and maintenance
